# Lysine biosynthesis - Brevibacillus parabrevis
KEGG pathway bpab00300
Organism: Brevibacillus parabrevis (Prokaryotes > Bacteria > Bacilli > Brevibacillus)
Genes are placed on KEGG's reference pathway by orthology. The organism may not use every step.
Class: Metabolism > Amino acid metabolism

Lysine biosynthesis, DAP aminotransferase pathway, aspartate => lysine (module M00527, complete in this genome)
(1) L-Aspartate => 4-Phospho-L-aspartate. ATP + L-Aspartate <=> ADP + 4-Phospho-L-aspartate (R00480, EC 2.7.2.4). Catalysed by aspartate kinase: PSE45_08405, dapG (PSE45_16130), PSE45_23030.
(2) 4-Phospho-L-aspartate => L-Aspartate 4-semialdehyde. L-Aspartate 4-semialdehyde + Orthophosphate + NADP+ <=> 4-Phospho-L-aspartate + NADPH + H+ (R02291, EC 1.2.1.11). Catalysed by aspartate-semialdehyde dehydrogenase: PSE45_16135.
(3) L-Aspartate 4-semialdehyde => (2S,4S)-4-Hydroxy-2,3,4,5-tetrahydrodipicolinate. L-Aspartate 4-semialdehyde + Pyruvate <=> (2S,4S)-4-Hydroxy-2,3,4,5-tetrahydrodipicolinate + H2O (R10147, EC 4.3.3.7). Catalysed by 4-hydroxy-tetrahydrodipicolinate synthase: dapA (PSE45_16125).
(4) (2S,4S)-4-Hydroxy-2,3,4,5-tetrahydrodipicolinate => 2,3,4,5-Tetrahydrodipicolinate. 2,3,4,5-Tetrahydrodipicolinate + NAD+ + H2O <=> (2S,4S)-4-Hydroxy-2,3,4,5-tetrahydrodipicolinate + NADH + H+ (R04198, EC 1.17.1.8). Catalysed by 4-hydroxy-tetrahydrodipicolinate reductase: dapB (PSE45_12375). Alternatively: 2,3,4,5-Tetrahydrodipicolinate + NADP+ + H2O <=> (2S,4S)-4-Hydroxy-2,3,4,5-tetrahydrodipicolinate + NADPH + H+ (R04199, EC 1.17.1.8). Catalysed by 4-hydroxy-tetrahydrodipicolinate reductase: dapB.
(5) 2,3,4,5-Tetrahydrodipicolinate <=> LL-2,6-Diaminoheptanedioate. LL-2,6-Diaminoheptanedioate + 2-Oxoglutarate <=> 2,3,4,5-Tetrahydrodipicolinate + L-Glutamate + H2O (R07613, EC 2.6.1.83). Catalysed by LL-diaminopimelate aminotransferase: PSE45_23200.
(6) LL-2,6-Diaminoheptanedioate <=> meso-2,6-Diaminoheptanedioate (R02735, EC 5.1.1.7). Catalysed by diaminopimelate epimerase: dapF (PSE45_19305).
(7) meso-2,6-Diaminoheptanedioate => L-Lysine. meso-2,6-Diaminoheptanedioate <=> L-Lysine + CO2 (R00451, EC 4.1.1.20). Catalysed by diaminopimelate decarboxylase: lysA (PSE45_11890), PSE45_19865.

Lysine biosynthesis, acetyl-DAP pathway, aspartate => lysine (module M00525, partly present)
(1) L-Aspartate => 4-Phospho-L-aspartate. Reaction R00480 (PSE45_08405, dapG, PSE45_23030), as in step 1 of module M00527.
(2) 4-Phospho-L-aspartate => L-Aspartate 4-semialdehyde. Reaction R02291 (PSE45_16135), as in step 2 of module M00527.
(3) L-Aspartate 4-semialdehyde => (2S,4S)-4-Hydroxy-2,3,4,5-tetrahydrodipicolinate. Reaction R10147 (dapA), as in step 3 of module M00527.
(4) (2S,4S)-4-Hydroxy-2,3,4,5-tetrahydrodipicolinate => 2,3,4,5-Tetrahydrodipicolinate. Reaction R04198 (dapB), as in step 4 of module M00527. Alternatively: Reaction R04199 (dapB), as in step 4 of module M00527.
(5) 2,3,4,5-Tetrahydrodipicolinate => N-Acetyl-L-2-amino-6-oxopimelate. 2,3,4,5-Tetrahydrodipicolinate + Acetyl-CoA + H2O <=> N-Acetyl-L-2-amino-6-oxopimelate + CoA (R04364, EC 2.3.1.89). Catalysed by tetrahydrodipicolinate N-acetyltransferase: dapD (PSE45_18035).
(6) N-Acetyl-L-2-amino-6-oxopimelate => N6-Acetyl-LL-2,6-diaminoheptanedioate. Reaction R04467. No gene is listed for this step.
(7) N6-Acetyl-LL-2,6-diaminoheptanedioate <=> LL-2,6-Diaminoheptanedioate. N6-Acetyl-LL-2,6-diaminoheptanedioate + H2O <=> Acetate + LL-2,6-Diaminoheptanedioate (R02733, EC 3.5.1.47). Catalysed by N-acetyldiaminopimelate deacetylase: PSE45_18025.
(8) LL-2,6-Diaminoheptanedioate <=> meso-2,6-Diaminoheptanedioate. Reaction R02735 (dapF), as in step 6 of module M00527.
(9) meso-2,6-Diaminoheptanedioate => L-Lysine. Reaction R00451 (lysA, PSE45_19865), as in step 7 of module M00527.

Lysine biosynthesis, succinyl-DAP pathway, aspartate => lysine (module M00016, partly present)
(1) L-Aspartate => 4-Phospho-L-aspartate. Reaction R00480 (PSE45_08405, dapG, PSE45_23030), as in step 1 of module M00527.
(2) 4-Phospho-L-aspartate => L-Aspartate 4-semialdehyde. Reaction R02291 (PSE45_16135), as in step 2 of module M00527.
(3) L-Aspartate 4-semialdehyde => (2S,4S)-4-Hydroxy-2,3,4,5-tetrahydrodipicolinate. Reaction R10147 (dapA), as in step 3 of module M00527.
(4) (2S,4S)-4-Hydroxy-2,3,4,5-tetrahydrodipicolinate => 2,3,4,5-Tetrahydrodipicolinate. Reaction R04198 (dapB), as in step 4 of module M00527. Alternatively: Reaction R04199 (dapB), as in step 4 of module M00527.
(5) 2,3,4,5-Tetrahydrodipicolinate => N-Succinyl-2-L-amino-6-oxoheptanedioate. Reaction R04365. No gene is listed for this step.
(6) N-Succinyl-2-L-amino-6-oxoheptanedioate <=> N-Succinyl-LL-2,6-diaminoheptanedioate. N-Succinyl-LL-2,6-diaminoheptanedioate + 2-Oxoglutarate <=> N-Succinyl-2-L-amino-6-oxoheptanedioate + L-Glutamate (R04475, EC 2.6.1.17). Catalysed by acetylornithine/N-succinyldiaminopimelate aminotransferase: PSE45_18030, PSE45_25405.
(7) N-Succinyl-LL-2,6-diaminoheptanedioate => LL-2,6-Diaminoheptanedioate. N-Succinyl-LL-2,6-diaminoheptanedioate + H2O <=> Succinate + LL-2,6-Diaminoheptanedioate (R02734, EC 3.5.1.18). Catalysed by succinyl-diaminopimelate desuccinylase: pepV (PSE45_08725), PSE45_12845, pepV (PSE45_20425), PSE45_22340.
(8) LL-2,6-Diaminoheptanedioate <=> meso-2,6-Diaminoheptanedioate. Reaction R02735 (dapF), as in step 6 of module M00527.
(9) meso-2,6-Diaminoheptanedioate => L-Lysine. Reaction R00451 (lysA, PSE45_19865), as in step 7 of module M00527.

Further reactions
* 2-Oxoadipate <=> L-2-Aminoadipate. L-2-Aminoadipate + 2-Oxoglutarate <=> 2-Oxoadipate + L-Glutamate (R01939, EC 2.6.1.39). Catalysed by 2-aminoadipate transaminase: PSE45_19630.
* meso-2,6-Diaminoheptanedioate => UDP-N-acetylmuramoyl-L-alanyl-gamma-D-glutamyl-meso-2,6-diaminopimelate. ATP + UDP-N-acetylmuramoyl-L-alanyl-D-glutamate + meso-2,6-Diaminoheptanedioate <=> ADP + Orthophosphate + UDP-N-acetylmuramoyl-L-alanyl-gamma-D-glutamyl-meso-2,6-diaminopimelate (R02788, EC 6.3.2.13). Catalysed by UDP-N-acetylmuramoyl-L-alanyl-D-glutamate--2,6-diaminopimelate ligase: PSE45_17700.
* UDP-N-acetylmuramoyl-L-alanyl-gamma-D-glutamyl-meso-2,6-diaminopimelate => UDP-N-acetylmuramoyl-L-alanyl-D-glutamyl-6-carboxy-L-lysyl-D-alanyl-D-alanine. ATP + UDP-N-acetylmuramoyl-L-alanyl-gamma-D-glutamyl-meso-2,6-diaminopimelate + D-Alanyl-D-alanine <=> ADP + Orthophosphate + UDP-N-acetylmuramoyl-L-alanyl-D-glutamyl-6-carboxy-L-lysyl-D-alanyl-D-alanine (R04617, EC 6.3.2.10). Catalysed by UDP-N-acetylmuramoyl-tripeptide--D-alanyl-D-alanine ligase: PSE45_09685, PSE45_10080.
* L-Homoserine <=> L-Aspartate 4-semialdehyde. L-Homoserine + NAD+ <=> L-Aspartate 4-semialdehyde + NADH + H+ (R01773, EC 1.1.1.3). Catalysed by homoserine dehydrogenase: PSE45_09270, PSE45_14170, PSE45_17340.
* L-Homoserine <=> L-Aspartate 4-semialdehyde. L-Homoserine + NADP+ <=> L-Aspartate 4-semialdehyde + NADPH + H+ (R01775, EC 1.1.1.3). Catalysed by homoserine dehydrogenase: PSE45_09270, PSE45_14170, PSE45_17340.

Modules complete in this genome
* Lysine biosynthesis, DAP aminotransferase pathway, aspartate => lysine (M00527)
